Methionine Metabolism in Tropicimonas isoalkanivorans DSM 19548
Subsystem of EMBL GEMs Tropicimonas isoalkanivorans DSM 19548, a genome-scale metabolic model of Tropicimonas isoalkanivorans DSM 19548. It holds 15 reactions and 15 genes.
The model file names no subsystems; reactions are grouped by the subsystem or pathway that their identifiers have in BiGG, VMH, KEGG or MetaCyc, so a group may be only a fragment of its pathway.

- Acetyl-CoA + L-Homoserine ⇌ Coenzyme A + O Acetyl L homoserine in the cytosol. Homoserine O trans acetylase (EC 2.3.1.31), encoded by WP_093358913.1 or WP_093359294.1.
- Hydrogen sulfide + O Acetyl L homoserine → Acetate + H+ + L-Homocysteine in the cytosol. O acetylhomoserine  thiol  lyase (EC 2.5.1.49), encoded by WP_093358913.1.
- S-Adenosyl-L-homocysteine + H2O ⇌ Adenosine + L-Homocysteine in the cytosol. Adenosylhomocysteinase (EC 3.3.1.1), encoded by WP_093361573.1.
- 5-Methyltetrahydrofolate + L-Homocysteine → H+ + L-Methionine + 5,6,7,8-Tetrahydrofolate in the cytosol. Methionine synthase (EC 2.1.1.13), encoded by WP_093358842.1 or WP_093359046.1.
- ATP + H2O + L-Methionine → S-Adenosyl-L-methionine + Phosphate + Diphosphate in the cytosol. Methionine adenosyltransferase (EC 2.5.1.6), encoded by WP_093360433.1 or WP_093361378.1.
- S-Adenosyl-L-methionine + Cytosine ⇌ S-Adenosyl-L-homocysteine + H+ + 5-Methylcytosine in the cytosol. Cytosine 5 methyltransferase (EC 2.1.1.37), no gene assigned.
- Hydrogen peroxide + L-Methionine → H2O + L-Methionine Sulfoxide in the cytosol. Methionine oxidation (spontaneous), spontaneous (no gene).
- L-Methionine Sulfoxide + Reduced thioredoxin → H2O + L-Methionine + Oxidized thioredoxin in the cytosol. L-methionine-S-oxide reductase (EC 1.8.4.14), encoded by (WP_089234604.1 and WP_093361027.1) or (WP_089234604.1 and WP_093361961.1) or (WP_093361027.1 and WP_093362375.1) or (WP_093361961.1 and WP_093362375.1).
- Hydrogen peroxide + L-Methionine → H2O + L-methionine-R-sulfoxide in the cytosol. Methionine oxidation 2 (spontaneous), spontaneous (no gene).
- L-methionine-R-sulfoxide + Reduced thioredoxin → H2O + L-Methionine + Oxidized thioredoxin in the cytosol. L-methionine-R-sulfoxide reductase (EC 1.8.4.14), encoded by WP_093362206.1 or (WP_089234604.1 and WP_093360383.1) or (WP_093360383.1 and WP_093362375.1).
- 5-Methyltetrahydrofolate + L-Homocysteine → L-Methionine + 5,6,7,8-Tetrahydrofolate in the cytosol. METS (EC 2.1.1.13), encoded by WP_093359046.1.
- L-Homoserine + Succinyl-CoA → Coenzyme A + O-Succinyl-L-homoserine in the cytosol. Homoserine O-succinyltransferase (EC 2.3.1.46), encoded by WP_093359294.1.
- L-Cysteine + O-Succinyl-L-homoserine → L-Cystathionine + H+ + Succinate in the cytosol. O-succinylhomoserine lyase (L-cysteine) (EC 2.5.1.48), encoded by WP_093358913.1.
- L-Cystathionine + H2O → L-Homocysteine + Ammonium + Pyruvate in the cytosol. Cystathionine b-lyase (EC 4.4.1.8), encoded by WP_093358913.1 or WP_093361032.1 or WP_093362299.1.
- Hydrogen sulfide + O-Succinyl-L-homoserine → H+ + L-Homocysteine + Succinate in the cytosol. O-succinylhomoserine lyase (H2S) (EC 2.5.1.48), encoded by WP_093358913.1.

Genes: WP_093361573.1, WP_093358913.1, WP_093361032.1, WP_093362299.1, WP_093359294.1, WP_093360433.1, WP_093361378.1, WP_093358842.1, WP_093359046.1, WP_089234604.1, WP_093361027.1, WP_093361961.1, WP_093362375.1, WP_093362206.1, WP_093360383.1